One carbon pool by folate - Deinococcus actinosclerus
KEGG pathway dab00670
Organism: Deinococcus actinosclerus (Prokaryotes > Bacteria > Deinococcota > Deinococcus)
Derived from the reference map by orthology, which does not show that the pathway is active here.
Class: Metabolism > Metabolism of cofactors and vitamins

## C1-unit interconversion, prokaryotes (module M00140, partly present)
(1) Tetrahydrofolate <=> 5,10-Methylenetetrahydrofolate. 5,10-Methylenetetrahydrofolate + Glycine + H2O <=> Tetrahydrofolate + L-Serine (R00945, EC 2.1.2.1). Catalysed by glycine hydroxymethyltransferase: glyA (AUC44_02450).
(2) 5,10-Methylenetetrahydrofolate <=> 5,10-Methenyltetrahydrofolate. 5,10-Methylenetetrahydrofolate + NADP+ <=> 5,10-Methenyltetrahydrofolate + NADPH (R01220, EC 1.5.1.5). Catalysed by methylenetetrahydrofolate dehydrogenase (NADP+) / methenyltetrahydrofolate cyclohydrolase: AUC44_09625.
(3) 5,10-Methenyltetrahydrofolate <=> 10-Formyltetrahydrofolate. 5,10-Methenyltetrahydrofolate + H2O <=> 10-Formyltetrahydrofolate + H+ (R01655, EC 3.5.4.9). Catalysed by methylenetetrahydrofolate dehydrogenase (NADP+) / methenyltetrahydrofolate cyclohydrolase: AUC44_09625.
(4) 10-Formyltetrahydrofolate <=> Tetrahydrofolate. Reaction R00943. No gene is listed for this step.

## Further reactions
L-Methionine => S-Adenosyl-L-methionine. Orthophosphate + Diphosphate + S-Adenosyl-L-methionine <=> ATP + L-Methionine + H2O (R00177, EC 2.5.1.6). Catalysed by S-adenosylmethionine synthetase: AUC44_15380.
5-Methyltetrahydrofolate <=> Tetrahydrofolate. 5-Methyltetrahydrofolate + L-Homocysteine <=> Tetrahydrofolate + L-Methionine (R00946, EC 2.1.1.13). Catalysed by 5-methyltetrahydrofolate--homocysteine methyltransferase: metH (AUC44_08420).
Tetrahydrofolate <=> 5,10-Methylenetetrahydrofolate. [Protein]-S8-aminomethyldihydrolipoyllysine + Tetrahydrofolate <=> Dihydrolipoylprotein + 5,10-Methylenetetrahydrofolate + Ammonia (R04125, EC 2.1.2.10). Catalysed by glycine cleavage system T protein (aminomethyltransferase): AUC44_12060.
5,10-Methylenetetrahydrofolate <=> Dihydrofolate. dUMP + 5,10-Methylenetetrahydrofolate <=> Dihydrofolate + dTMP (R02101, EC 2.1.1.45). Catalysed by thymidylate synthase: AUC44_15935.
Dihydrofolate <=> Tetrahydrofolate. Tetrahydrofolate + NAD+ <=> Dihydrofolate + NADH + H+ (R00936, EC 1.5.1.3). Catalysed by dihydrofolate reductase: AUC44_15925.
Dihydrofolate <=> Tetrahydrofolate. Tetrahydrofolate + NADP+ <=> Dihydrofolate + NADPH + H+ (R00939, EC 1.5.1.3). Catalysed by dihydrofolate reductase: AUC44_15925.
5,10-Methenyltetrahydrofolate => Folinic acid. Folinic acid <=> 5,10-Methenyltetrahydrofolate + H2O (R02300, EC 2.1.2.10). Catalysed by glycine cleavage system T protein (aminomethyltransferase): AUC44_12060.
Folinic acid => 5,10-Methenyltetrahydrofolate. ATP + Folinic acid + H+ <=> ADP + Orthophosphate + 5,10-Methenyltetrahydrofolate (R02301, EC 6.3.3.2). Catalysed by 5-formyltetrahydrofolate cyclo-ligase: AUC44_12035, AUC44_14610.
5,10-Methenyltetrahydrofolate => Tetrahydrofolate. 5'-Phosphoribosylglycinamide + 5,10-Methenyltetrahydrofolate + H2O <=> 5'-Phosphoribosyl-N-formylglycinamide + Tetrahydrofolate (R04326, EC 2.1.2.2). Catalysed by phosphoribosylglycinamide formyltransferase 1: AUC44_09285.
10-Formyltetrahydrofolate => Tetrahydrofolate. 10-Formyltetrahydrofolate + H2O <=> Formate + Tetrahydrofolate (R00944, EC 3.5.1.10). Catalysed by formyltetrahydrofolate deformylase: AUC44_10115.
10-Formyltetrahydrofolate <=> Tetrahydrofolate. 10-Formyltetrahydrofolate + 5'-Phosphoribosylglycinamide <=> Tetrahydrofolate + 5'-Phosphoribosyl-N-formylglycinamide (R04325, EC 2.1.2.2). Catalysed by phosphoribosylglycinamide formyltransferase 1: AUC44_09285.
10-Formyltetrahydrofolate <=> Tetrahydrofolate. 10-Formyltetrahydrofolate + 1-(5'-Phosphoribosyl)-5-amino-4-imidazolecarboxamide <=> Tetrahydrofolate + 1-(5'-Phosphoribosyl)-5-formamido-4-imidazolecarboxamide (R04560, EC 2.1.2.3). Catalysed by phosphoribosylaminoimidazolecarboxamide formyltransferase / IMP cyclohydrolase: purH (AUC44_04705).
Folate => Tetrahydrofolate. Tetrahydrofolate + 2 NAD+ <=> Folate + 2 NADH + 2 H+ (R00937, EC 1.5.1.3). Catalysed by dihydrofolate reductase: AUC44_15925.
Folate => Tetrahydrofolate. Tetrahydrofolate + 2 NADP+ <=> Folate + 2 NADPH + 2 H+ (R00940, EC 1.5.1.3). Catalysed by dihydrofolate reductase: AUC44_15925.
Folate <=> Dihydrofolate. Dihydrofolate + NAD+ <=> Folate + NADH + H+ (R02235, EC 1.5.1.3). Catalysed by dihydrofolate reductase: AUC44_15925.
Folate <=> Dihydrofolate. Dihydrofolate + NADP+ <=> Folate + NADPH + H+ (R02236, EC 1.5.1.3). Catalysed by dihydrofolate reductase: AUC44_15925.

## Other genes on the map
AUC44_12070: glycine dehydrogenase (aminomethyl-transferring) [K00281; EC 1.4.4.2]
AUC44_14960: dihydrolipoamide dehydrogenase [K00382; EC 1.8.1.4]
AUC44_15135: dihydrolipoamide dehydrogenase [K00382; EC 1.8.1.4]
AUC44_12065: glycine cleavage system protein H [K02437]

## Modules complete in this genome
Glycine cleavage system (M00621)
